EMBL GEMs Marinobacterium stanieri DSM 7027: Cell Envelope Biosynthesis
Organism: Marinobacterium stanieri DSM 7027
117 reactions and 46 genes.
The model file names no subsystems; reactions are grouped by the subsystem or pathway that their identifiers have in BiGG, VMH, KEGG or MetaCyc, so a group may be only a fragment of its pathway.

reaction | equation | compartment | EC | gene rule | PMID
3-oxoacyl-[acyl-carrier-protein] reductase (n-C4:0) | Acetoacetyl-ACP + H+ + NADPH ⇌ (3R)-3-Hydroxyacyl-[acyl-carrier protein] + NADP+ | cytosol | 1.1.1.100 | WP_010322840.1 or WP_076459953.1 or WP_076460494.1 or WP_076462393.1 or WP_076462805.1 | -
3-hydroxyacyl-[acyl-carrier-protein] dehydratase (n-C4:0) | (3R)-3-Hydroxyacyl-[acyl-carrier protein] → But-2-enoyl-[acyl-carrier protein] + H2O | cytosol | 4.2.1.58 | WP_010321685.1 or WP_010323533.1 | -
Enoyl-[acyl-carrier-protein] reductase (NADH) (n-C4:0) | But-2-enoyl-[acyl-carrier protein] + H+ + NADH → Butyryl-ACP (n-C4:0ACP) + NAD+ | cytosol | 2.3.1.- | WP_076460806.1 or WP_076465964.1 | -
3-oxoacyl-[acyl-carrier-protein] synthase (n-C6:0) | Butyryl-ACP (n-C4:0ACP) + H+ + Malonyl-[acyl-carrier protein] → 3-Oxohexanoyl-[acyl-carrier protein] + Acyl carrier protein + CO2 | cytosol | 2.3.1.86 | WP_076462392.1 or WP_076462597.1 or WP_076462600.1 or WP_076464876.1 | -
3-oxoacyl-[acyl-carrier-protein] reductase (n-C6:0) | 3-Oxohexanoyl-[acyl-carrier protein] + H+ + NADPH ⇌ (R)-3-Hydroxyhexanoyl-[acyl-carrier protein] + NADP+ | cytosol | 2.3.1.86 | WP_010322840.1 or WP_076459953.1 or WP_076460494.1 or WP_076462393.1 or WP_076462805.1 | -
3-hydroxyacyl-[acyl-carrier-protein] dehydratase (n-C6:0) | (R)-3-Hydroxyhexanoyl-[acyl-carrier protein] → H2O + Trans-Hex-2-enoyl-[acyl-carrier protein] | cytosol | 4.2.1.59 | WP_010321685.1 or WP_010323533.1 | -
Enoyl-[acyl-carrier-protein] reductase (NADH) (n-C6:0) | H+ + NADH + Trans-Hex-2-enoyl-[acyl-carrier protein] → Hexanoyl-ACP (n-C6:0ACP) + NAD+ | cytosol | 2.3.1.- | WP_076460806.1 or WP_076465964.1 | -
3-oxoacyl-[acyl-carrier-protein] synthase (n-C8:0) | H+ + Hexanoyl-ACP (n-C6:0ACP) + Malonyl-[acyl-carrier protein] → 3-Oxooctanoyl-[acyl-carrier protein] + Acyl carrier protein + CO2 | cytosol | 2.3.1.86 | WP_076462392.1 or WP_076462597.1 or WP_076462600.1 or WP_076464876.1 | -
3-oxoacyl-[acyl-carrier-protein] reductase (n-C8:0) | 3-Oxooctanoyl-[acyl-carrier protein] + H+ + NADPH ⇌ (R)-3-Hydroxyoctanoyl-[acyl-carrier protein] + NADP+ | cytosol | 2.3.1.86 | WP_010322840.1 or WP_076459953.1 or WP_076460494.1 or WP_076462393.1 or WP_076462805.1 | -
3-hydroxyacyl-[acyl-carrier-protein] dehydratase (n-C8:0) | (R)-3-Hydroxyoctanoyl-[acyl-carrier protein] → H2O + Trans-Oct-2-enoyl-[acyl-carrier protein] | cytosol | 4.2.1.59 | WP_010321685.1 or WP_010323533.1 | -
Enoyl-[acyl-carrier-protein] reductase (NADH) (n-C8:0) | H+ + NADH + Trans-Oct-2-enoyl-[acyl-carrier protein] → NAD+ + Octanoyl-ACP (n-C8:0ACP) | cytosol | 2.3.1.- | WP_076460806.1 or WP_076465964.1 | -
3-oxoacyl-[acyl-carrier-protein] synthase (n-C10:0) | H+ + Malonyl-[acyl-carrier protein] + Octanoyl-ACP (n-C8:0ACP) → 3-Oxodecanoyl-[acyl-carrier protein] + Acyl carrier protein + CO2 | cytosol | 2.3.1.86 | WP_076462392.1 or WP_076462597.1 or WP_076462600.1 or WP_076464876.1 | -
3-oxoacyl-[acyl-carrier-protein] reductase (n-C10:0) | 3-Oxodecanoyl-[acyl-carrier protein] + H+ + NADPH ⇌ (R)-3-Hydroxydecanoyl-[acyl-carrier protein] + NADP+ | cytosol | 2.3.1.86 | WP_010322840.1 or WP_076459953.1 or WP_076460494.1 or WP_076462393.1 or WP_076462805.1 | -
3-hydroxyacyl-[acyl-carrier-protein] dehydratase (n-C10:0) | (R)-3-Hydroxydecanoyl-[acyl-carrier protein] → H2O + Trans-Dec-2-enoyl-[acyl-carrier protein] | cytosol | 4.2.1.59 | WP_010321685.1 or WP_010323533.1 | -
Enoyl-[acyl-carrier-protein] reductase (NADH) (n-C10:0) | H+ + NADH + Trans-Dec-2-enoyl-[acyl-carrier protein] → Decanoyl-ACP (n-C10:0ACP) + NAD+ | cytosol | 2.3.1.- | WP_076460806.1 or WP_076465964.1 | -
3-oxoacyl-[acyl-carrier-protein] synthase (n-C12:0) | Decanoyl-ACP (n-C10:0ACP) + H+ + Malonyl-[acyl-carrier protein] → 3-Oxododecanoyl-[acyl-carrier protein] + Acyl carrier protein + CO2 | cytosol | 2.3.1.86 | WP_076462392.1 or WP_076462597.1 or WP_076462600.1 or WP_076464876.1 | -
3-oxoacyl-[acyl-carrier-protein] reductase (n-C12:0) | 3-Oxododecanoyl-[acyl-carrier protein] + H+ + NADPH ⇌ (R)-3-Hydroxydodecanoyl-[acyl-carrier protein] + NADP+ | cytosol | 2.3.1.86 | WP_010322840.1 or WP_076459953.1 or WP_076460494.1 or WP_076462393.1 or WP_076462805.1 | -
3-hydroxyacyl-[acyl-carrier-protein] dehydratase (n-C12:0) | (R)-3-Hydroxydodecanoyl-[acyl-carrier protein] → H2O + Trans-Dodec-2-enoyl-[acyl-carrier protein] | cytosol | 4.2.1.59 | WP_010321685.1 or WP_010323533.1 | -
Enoyl-[acyl-carrier-protein] reductase (NADH) (n-C12:0) | H+ + NADH + Trans-Dodec-2-enoyl-[acyl-carrier protein] → Dodecanoyl-ACP (n-C12:0ACP) + NAD+ | cytosol | 2.3.1.- | WP_076460806.1 or WP_076465964.1 | -
3-oxoacyl-[acyl-carrier-protein] synthase (n-C14:0) | Dodecanoyl-ACP (n-C12:0ACP) + H+ + Malonyl-[acyl-carrier protein] → 3-Oxotetradecanoyl-[acyl-carrier protein] + Acyl carrier protein + CO2 | cytosol | 2.3.1.86 | WP_076462392.1 or WP_076462597.1 or WP_076462600.1 or WP_076464876.1 | -
3-oxoacyl-[acyl-carrier-protein] reductase (n-C14:0) | 3-Oxotetradecanoyl-[acyl-carrier protein] + H+ + NADPH ⇌ (R)-3-Hydroxytetradecanoyl-[acyl-carrier protein] + NADP+ | cytosol | 2.3.1.86 | WP_010322840.1 or WP_076459953.1 or WP_076460494.1 or WP_076462393.1 or WP_076462805.1 | -
3-hydroxyacyl-[acyl-carrier-protein] dehydratase (n-C14:0) | (R)-3-Hydroxytetradecanoyl-[acyl-carrier protein] → H2O + Trans-Tetradec-2-enoyl-[acyl-carrier protein] | cytosol | 4.2.1.59 | WP_010321685.1 or WP_010323533.1 | -
Enoyl-[acyl-carrier-protein] reductase (NADH) (n-C14:0) | H+ + NADH + Trans-Tetradec-2-enoyl-[acyl-carrier protein] → Myristoyl-ACP (n-C14:0ACP) + NAD+ | cytosol | 2.3.1.- | WP_076460806.1 or WP_076465964.1 | -
3-oxoacyl-[acyl-carrier-protein] synthase (n-C16:0) | H+ + Malonyl-[acyl-carrier protein] + Myristoyl-ACP (n-C14:0ACP) → 3-Oxohexadecanoyl-[acyl-carrier protein] + Acyl carrier protein + CO2 | cytosol | 2.3.1.86 | WP_076462392.1 or WP_076462597.1 or WP_076462600.1 or WP_076464876.1 | -
3-oxoacyl-[acyl-carrier-protein] reductase (n-C16:0) | 3-Oxohexadecanoyl-[acyl-carrier protein] + H+ + NADPH ⇌ R-3-hydroxypalmitoyl-[acyl-carrier protein] + NADP+ | cytosol | 2.3.1.86 | WP_010322840.1 or WP_076459953.1 or WP_076460494.1 or WP_076462393.1 or WP_076462805.1 | -
3-hydroxyacyl-[acyl-carrier-protein] dehydratase (n-C16:0) | R-3-hydroxypalmitoyl-[acyl-carrier protein] → H2O + Trans-Hexadec-2-enoyl-[acyl-carrier protein] | cytosol | 4.2.1.59 | WP_010321685.1 or WP_010323533.1 | -
Enoyl-[acyl-carrier-protein] reductase (NADH) (n-C16:0) | H+ + NADH + Trans-Hexadec-2-enoyl-[acyl-carrier protein] → NAD+ + Palmitoyl-ACP (n-C16:0ACP) | cytosol | 1.3.1.9 | WP_076460806.1 or WP_076465964.1 | -
3-oxoacyl-[acyl-carrier-protein] synthase (n-C18:0) | H+ + Malonyl-[acyl-carrier protein] + Palmitoyl-ACP (n-C16:0ACP) → 3-Oxooctadecanoyl-[acyl-carrier protein] + Acyl carrier protein + CO2 | cytosol | 2.3.1.41 | WP_076462392.1 or WP_076462597.1 or WP_076462600.1 or WP_076464876.1 | -
3-oxoacyl-[acyl-carrier-protein] reductase (n-C18:0) | 3-Oxooctadecanoyl-[acyl-carrier protein] + H+ + NADPH ⇌ (R)-3-Hydroxyoctadecanoyl-[acyl-carrier protein] + NADP+ | cytosol | 1.1.1.100 | WP_010322840.1 or WP_076459953.1 or WP_076460494.1 or WP_076462393.1 or WP_076462805.1 | -
3-hydroxyacyl-[acyl-carrier-protein] dehydratase (n-C18:0) | (R)-3-Hydroxyoctadecanoyl-[acyl-carrier protein] → H2O + Trans-octadec-2-enoyl-[acyl-carrier protein] | cytosol | 4.2.1.61 | WP_010321685.1 or WP_010323533.1 | -
Enoyl-[acyl-carrier-protein] reductase (NADH) (n-C18:0) | H+ + NADH + Trans-octadec-2-enoyl-[acyl-carrier protein] → NAD+ + Octadecanoyl-ACP (n-C18:0ACP) | cytosol | 1.3.1.9 | WP_076460806.1 or WP_076465964.1 | -
Enoyl-[acyl-carrier-protein] reductase (NADPH) (n-C18:0) | H+ + NADPH + Trans-octadec-2-enoyl-[acyl-carrier protein] → NADP+ + Octadecanoyl-ACP (n-C18:0ACP) | cytosol | 1.3.1.10 | WP_076465964.1 | -
Acyl-[acyl-carrier-protein] synthetase (n-C14:0) | Acyl carrier protein + ATP + Tetradecanoate (n-C14:0) → AMP + Myristoyl-ACP (n-C14:0ACP) + Diphosphate | cytosol | 6.2.1.20 | WP_076460946.1 or WP_076461541.1 | -
Acyl-[acyl-carrier-protein] synthetase  (n-C14:1) | Acyl carrier protein + ATP + Tetradecenoate (n-C14:1) → AMP + Diphosphate + Cis-tetradec-7-enoyl-[acyl-carrier protein] (n-C14:1) | cytosol | 6.2.1.20 | WP_076460946.1 or WP_076461541.1 | -
3-oxoacyl-[acyl-carrier-protein] synthase (n-C16:1) | H+ + Malonyl-[acyl-carrier protein] + Cis-tetradec-7-enoyl-[acyl-carrier protein] (n-C14:1) → 3-oxo-cis-palm-9-eoyl-[acyl-carrier protein] + Acyl carrier protein + CO2 | cytosol | 2.3.1.41 | WP_076462597.1 or WP_076462600.1 or WP_076464876.1 | -
3-oxoacyl-[acyl-carrier-protein] reductase (n-C16:1) | 3-oxo-cis-palm-9-eoyl-[acyl-carrier protein] + H+ + NADPH → (R)-3-hydroxy-cis-palm-9-eoyl-[acyl-carrier protein] + NADP+ | cytosol | 1.1.1.100 | WP_010322840.1 or WP_076459953.1 or WP_076460494.1 or WP_076462393.1 or WP_076462805.1 | -
3-hydroxyacyl-[acyl-carrier-protein] dehydratase (n-C16:1) | (R)-3-hydroxy-cis-palm-9-eoyl-[acyl-carrier protein] → H2O + Trans-3-cis-9-palmitoleoyl-[acyl-carrier protein] | cytosol | 4.2.1.61 | WP_010321685.1 or WP_010323533.1 | -
Enoyl-[acyl-carrier-protein] reductase (NADH) (n-C16:1) | H+ + NADH + Trans-3-cis-9-palmitoleoyl-[acyl-carrier protein] → Cis-hexadec-9-enoyl-[acyl-carrier protein] (n-C16:1) + NAD+ | cytosol | 1.3.1.9 | WP_076460806.1 or WP_076465964.1 | -
3-oxoacyl-[acyl-carrier-protein] synthase (n-C18:1) | H+ + Cis-hexadec-9-enoyl-[acyl-carrier protein] (n-C16:1) + Malonyl-[acyl-carrier protein] → 3-oxo-cis-vacc-11-enoyl-[acyl-carrier protein] + Acyl carrier protein + CO2 | cytosol | 2.3.1.179 | WP_076462392.1 or WP_076462597.1 or WP_076462600.1 or WP_076464876.1 | -
3-oxoacyl-[acyl-carrier-protein] reductase (n-C18:1) | 3-oxo-cis-vacc-11-enoyl-[acyl-carrier protein] + H+ + NADPH → (R)-3-hydroxy-cis-vacc-11-enoyl-[acyl-carrier protein] + NADP+ | cytosol | 1.1.1.100 | WP_010322840.1 or WP_076459953.1 or WP_076460494.1 or WP_076462393.1 or WP_076462805.1 | -
3-hydroxyacyl-[acyl-carrier-protein] dehydratase (n-C18:1) | (R)-3-hydroxy-cis-vacc-11-enoyl-[acyl-carrier protein] → H2O + Trans-3-cis-11-vacceoyl-[acyl-carrier protein] | cytosol | 4.2.1.61 | WP_010321685.1 or WP_010323533.1 | -
Enoyl-[acyl-carrier-protein] reductase (NADH) (n-C18:1) | H+ + NADH + Trans-3-cis-11-vacceoyl-[acyl-carrier protein] → NAD+ + Cis-octadec-11-enoyl-[acyl-carrier protein] (n-C18:1) | cytosol | 1.3.1.9 | WP_076460806.1 or WP_076465964.1 | -
Enoyl-[acyl-carrier-protein] reductase (NADPH) (n-C18:1) | H+ + NADPH + Trans-3-cis-11-vacceoyl-[acyl-carrier protein] → NADP+ + Cis-octadec-11-enoyl-[acyl-carrier protein] (n-C18:1) | cytosol | 1.3.1.10 | WP_076465964.1 | -
Acyl-[acyl-carrier-protein] synthetase  (n-C16:0) | Acyl carrier protein + ATP + Hexadecanoate (n-C16:0) → AMP + Palmitoyl-ACP (n-C16:0ACP) + Diphosphate | cytosol | 6.2.1.20 | WP_076460946.1 or WP_076461541.1 | -
Acyl-[acyl-carrier-protein] synthetase  (n-C16:1) | Acyl carrier protein + ATP + Hexadecenoate (n-C16:1) → AMP + Cis-hexadec-9-enoyl-[acyl-carrier protein] (n-C16:1) + Diphosphate | cytosol | - | WP_076460946.1 or WP_076461541.1 | -
Acyl-[acyl-carrier-protein] synthetase  (n-C18:1) | Acyl carrier protein + ATP + Octadecenoate (n-C18:1) → AMP + Cis-octadec-11-enoyl-[acyl-carrier protein] (n-C18:1) + Diphosphate | cytosol | - | WP_076460946.1 or WP_076461541.1 | -
Acyl-[acyl-carrier-protein] synthetase  (n-C18:0) | Acyl carrier protein + ATP + Octadecanoate (n-C18:0) → AMP + Octadecanoyl-ACP (n-C18:0ACP) + Diphosphate | cytosol | 6.2.1.20 | WP_076460946.1 or WP_076461541.1 | -
Acyl-[acyl-carrier-protein] synthetase  (n-C12:0) | Acyl carrier protein + ATP + Dodecanoate (n-C12:0) → AMP + Dodecanoyl-ACP (n-C12:0ACP) + Diphosphate | cytosol | 6.2.1. | WP_076460946.1 or WP_076461541.1 | -
Acyl-[acyl-carrier-protein] synthetase  (n-C10:0) | Acyl carrier protein + ATP + Decanoate (n-C10:0) → AMP + Decanoyl-ACP (n-C10:0ACP) + Diphosphate | cytosol | 6.2.1.20 | WP_076460946.1 or WP_076461541.1 | -
Fatty-acyl-ACP hydrolase | Decanoyl-ACP (n-C10:0ACP) + H2O → Acyl carrier protein + Decanoate (n-C10:0) + H+ | cytosol | 3.1.2.21 | - | -
Acyl-[acyl-carrier-protein] synthetase  (n-C8:0) | Acyl carrier protein + ATP + Octanoate (n-C8:0) → AMP + Octanoyl-ACP (n-C8:0ACP) + Diphosphate | cytosol | 6.2.1. | WP_076460946.1 or WP_076461541.1 | -
Enoyl-[acyl-carrier-protein] reductase (NADPH) (n-C16:1) | H+ + NADPH + Trans-3-cis-9-palmitoleoyl-[acyl-carrier protein] → Cis-hexadec-9-enoyl-[acyl-carrier protein] (n-C16:1) + NADP+ | cytosol | 1.3.1.10 | WP_076465964.1 | -
Enoyl-[acyl-carrier-protein] reductase (NADPH) (n-C16:0) | H+ + NADPH + Trans-Hexadec-2-enoyl-[acyl-carrier protein] → NADP+ + Palmitoyl-ACP (n-C16:0ACP) | cytosol | 1.3.1.10 | WP_076465964.1 | -
Enoyl-[acyl-carrier-protein] reductase (NADPH) (n-C14:0) | H+ + NADPH + Trans-Tetradec-2-enoyl-[acyl-carrier protein] → Myristoyl-ACP (n-C14:0ACP) + NADP+ | cytosol | 2.3.1.86 | WP_076465964.1 | -
Enoyl-[acyl-carrier-protein] reductase (NADPH) (n-C12:0) | H+ + NADPH + Trans-Dodec-2-enoyl-[acyl-carrier protein] → Dodecanoyl-ACP (n-C12:0ACP) + NADP+ | cytosol | 2.3.1.86 | WP_076465964.1 | -
Enoyl-[acyl-carrier-protein] reductase (NADPH) (n-C10:0) | H+ + NADPH + Trans-Dec-2-enoyl-[acyl-carrier protein] → Decanoyl-ACP (n-C10:0ACP) + NADP+ | cytosol | 2.3.1.86 | WP_076465964.1 | -
Trans-2-decenoyl-ACP isomerase | Trans-Dec-2-enoyl-[acyl-carrier protein] ⇌ Cis-dec-3-enoyl-[acyl-carrier protein] (n-C10:1) | cytosol | - | WP_010321685.1 | -
3-oxoacyl-[acyl-carrier-protein] synthase (n-C12:1) | Cis-dec-3-enoyl-[acyl-carrier protein] (n-C10:1) + H+ + Malonyl-[acyl-carrier protein] → 3-oxo-cis-dodec-5-enoyl-[acyl-carrier protein] + Acyl carrier protein + CO2 | cytosol | 2.3.1.41 | WP_076462597.1 or WP_076462600.1 or WP_076464876.1 | -
3-oxoacyl-[acyl-carrier-protein] reductase (n-C12:1) | 3-oxo-cis-dodec-5-enoyl-[acyl-carrier protein] + H+ + NADPH → (R)-3-hydroxy-cis-dodec-5-enoyl-[acyl-carrier protein] + NADP+ | cytosol | 1.1.1.100 | WP_010322840.1 or WP_076459953.1 or WP_076460494.1 or WP_076462393.1 or WP_076462805.1 | -
3-hydroxyacyl-[acyl-carrier-protein] dehydratase (n-C12:1) | (R)-3-hydroxy-cis-dodec-5-enoyl-[acyl-carrier protein] → H2O + Trans-3-cis-5-dodecenoyl-[acyl-carrier protein] | cytosol | 4.2.1.61 | WP_010321685.1 or WP_010323533.1 | -
Enoyl-[acyl-carrier-protein] reductase (NADH) (n-C12:1) | H+ + NADH + Trans-3-cis-5-dodecenoyl-[acyl-carrier protein] → Cis-dodec-5-enoyl-[acyl-carrier protein] (n-C12:1) + NAD+ | cytosol | 1.3.1.9 | WP_076460806.1 or WP_076465964.1 | -
3-oxoacyl-[acyl-carrier-protein] synthase (n-C14:1) | Cis-dodec-5-enoyl-[acyl-carrier protein] (n-C12:1) + H+ + Malonyl-[acyl-carrier protein] → 3-oxo-cis-myristol-7-eoyl-[acyl-carrier protein] + Acyl carrier protein + CO2 | cytosol | 2.3.1.41 | WP_076462597.1 or WP_076462600.1 or WP_076464876.1 | -
3-oxoacyl-[acyl-carrier-protein] reductase (n-C14:1) | 3-oxo-cis-myristol-7-eoyl-[acyl-carrier protein] + H+ + NADPH → (R)-3-hydroxy-cis-myristol-7-eoyl-[acyl-carrier protein] + NADP+ | cytosol | 1.1.1.100 | WP_010322840.1 or WP_076459953.1 or WP_076460494.1 or WP_076462393.1 or WP_076462805.1 | -
3-hydroxyacyl-[acyl-carrier-protein] dehydratase (n-C14:1) | (R)-3-hydroxy-cis-myristol-7-eoyl-[acyl-carrier protein] → H2O + Trans-3-cis-7-myristoleoyl-[acyl-carrier protein] | cytosol | 4.2.1.61 | WP_010321685.1 or WP_010323533.1 | -
Enoyl-[acyl-carrier-protein] reductase (NADH) (n-C14:1) | H+ + NADH + Trans-3-cis-7-myristoleoyl-[acyl-carrier protein] → NAD+ + Cis-tetradec-7-enoyl-[acyl-carrier protein] (n-C14:1) | cytosol | 1.3.1.9 | WP_076460806.1 or WP_076465964.1 | -
Enoyl-[acyl-carrier-protein] reductase (NADPH) (n-C14:1) | H+ + NADPH + Trans-3-cis-7-myristoleoyl-[acyl-carrier protein] → NADP+ + Cis-tetradec-7-enoyl-[acyl-carrier protein] (n-C14:1) | cytosol | 1.3.1.10 | WP_076465964.1 | -
Enoyl-[acyl-carrier-protein] reductase (NADPH) (n-C12:1) | H+ + NADPH + Trans-3-cis-5-dodecenoyl-[acyl-carrier protein] → Cis-dodec-5-enoyl-[acyl-carrier protein] (n-C12:1) + NADP+ | cytosol | 1.3.1.10 | WP_076465964.1 | -
Enoyl-[acyl-carrier-protein] reductase (NADPH) (n-C8:0) | H+ + NADPH + Trans-Oct-2-enoyl-[acyl-carrier protein] → NADP+ + Octanoyl-ACP (n-C8:0ACP) | cytosol | 2.3.1.86 | WP_076465964.1 | -
Enoyl-[acyl-carrier-protein] reductase (NADPH) (n-C6:0) | H+ + NADPH + Trans-Hex-2-enoyl-[acyl-carrier protein] → Hexanoyl-ACP (n-C6:0ACP) + NADP+ | cytosol | 2.3.1.86 | WP_076465964.1 | -
Enoyl-[acyl-carrier-protein] reductase (NADPH) (n-C4:0) | But-2-enoyl-[acyl-carrier protein] + H+ + NADPH → Butyryl-ACP (n-C4:0ACP) + NADP+ | cytosol | 2.3.1.86 | WP_076465964.1 | -
D-alanine-D-alanine ligase (reversible) | 2 D-Alanine + ATP ⇌ ADP + D-Alanyl-D-alanine + H+ + Phosphate | cytosol | 6.3.2.4 | WP_076460083.1 | -
UDP-N-acetylmuramoyl-L-alanyl-D-glutamyl-meso-2,6-diaminopimeloyl-D-alanyl-D-alanine synthetase | D-Alanyl-D-alanine + ATP + UDP-N-acetylmuramoyl-L-alanyl-D-gamma-glutamyl-meso-2,6-diaminopimelate → ADP + H+ + Phosphate + UDP-N-acetylmuramoyl-L-alanyl-D-glutamyl-meso-2,6-diaminopimeloyl-D-alanyl-D-alanine | cytosol | 6.3.2.10 | WP_076460091.1 | -
Phospho-N-acetylmuramoyl-pentapeptide-transferase (meso-2,6-diaminopimelate) | Undecaprenyl phosphate + UDP-N-acetylmuramoyl-L-alanyl-D-glutamyl-meso-2,6-diaminopimeloyl-D-alanyl-D-alanine → Undecaprenyl-diphospho-N-acetylmuramoyl-L-alanyl-D-glutamyl-meso-2,6-diaminopimeloyl-D-alanyl-D-alanine + UMP | cytosol | 2.7.8.13 | WP_010321714.1 | -
UDP-N-acetylglucosamine-N-acetylmuramyl-(pentapeptide)pyrophosphoryl-undecaprenol N-acetylglucosamine transferase | UDP-N-acetyl-D-glucosamine + Undecaprenyl-diphospho-N-acetylmuramoyl-L-alanyl-D-glutamyl-meso-2,6-diaminopimeloyl-D-alanyl-D-alanine → H+ + Undecaprenyl-diphospho-N-acetylmuramoyl-(N-acetylglucosamine)-L-ala-D-glu-meso-2,6-diaminopimeloyl-D-ala-D-ala + UDP | cytosol | 2.4.1.227 | WP_076460086.1 | -
Ethanolamine ammonia-lyase | Ethanolamine → Acetaldehyde + Ammonium | cytosol | 4.3.1.7 | WP_076463136.1 and WP_076463137.1 | -
Fatty-acid-CoA ligase (decanoate transport via vectoral Co-A coupling) | ATP [cytosol] + CoA [cytosol] + Decanoate (n-C10:0) [periplasm] + H+ [periplasm] → AMP [cytosol] + Decanoyl-CoA (n-C10:0CoA) [cytosol] + H+ [cytosol] + Diphosphate [cytosol] | several | - | WP_010322007.1 or WP_076461660.1 or WP_076462243.1 or WP_076463482.1 or WP_076463791.1 | -
Fatty-acid-CoA ligase (dodecanoate transport via vectoral Co-A coupling) | ATP [cytosol] + CoA [cytosol] + Dodecanoate (n-C12:0) [periplasm] + H+ [periplasm] → AMP [cytosol] + Dodecanoyl-CoA (n-C12:0CoA) [cytosol] + H+ [cytosol] + Diphosphate [cytosol] | several | - | WP_010322007.1 or WP_076461660.1 or WP_076462243.1 or WP_076463482.1 or WP_076463791.1 | -
Fatty-acid-CoA ligase (tetradecanoate transport via vectoral Co-A coupling) | ATP [cytosol] + CoA [cytosol] + H+ [periplasm] + Tetradecanoate (n-C14:0) [periplasm] → AMP [cytosol] + H+ [cytosol] + Diphosphate [cytosol] + Tetradecanoyl-CoA (n-C14:0CoA) [cytosol] | several | - | WP_010322007.1 or WP_076461660.1 or WP_076462243.1 or WP_076463482.1 or WP_076463791.1 | -
Fatty-acid-CoA ligase (tetradecenoate transport via vectoral Co-A coupling) | ATP [cytosol] + CoA [cytosol] + H+ [periplasm] + Tetradecenoate (n-C14:1) [periplasm] → AMP [cytosol] + H+ [cytosol] + Diphosphate [cytosol] + Tetradecenoyl-CoA (n-C14:1CoA) [cytosol] | several | - | WP_010322007.1 or WP_076461660.1 or WP_076462243.1 or WP_076463482.1 | -
Fatty-acid-CoA ligase (hexadecanoate transport via vectoral Co-A coupling) | ATP [cytosol] + CoA [cytosol] + H+ [periplasm] + Hexadecanoate (n-C16:0) [periplasm] → AMP [cytosol] + H+ [cytosol] + Palmitoyl-CoA (n-C16:0CoA) [cytosol] + Diphosphate [cytosol] | several | - | WP_010322007.1 or WP_076461660.1 or WP_076462243.1 or WP_076463482.1 or WP_076463791.1 | -
Fatty-acid-CoA thioesterase (hexadecanoate) | H2O + Palmitoyl-CoA (n-C16:0CoA) → CoA + H+ + Hexadecanoate (n-C16:0) | cytosol | 3.1.2.22 | - | -
Fatty-acid-CoA ligase (hexadecenoate transport via vectoral Co-A coupling) | ATP [cytosol] + CoA [cytosol] + H+ [periplasm] + Hexadecenoate (n-C16:1) [periplasm] → AMP [cytosol] + H+ [cytosol] + Hexadecenoyl-CoA (n-C16:1CoA) [cytosol] + Diphosphate [cytosol] | several | - | WP_010322007.1 or WP_076461660.1 or WP_076462243.1 or WP_076463482.1 | -
Fatty-acid-CoA thioesterase (hexadecenoate) | H2O + Hexadecenoyl-CoA (n-C16:1CoA) → CoA + H+ + Hexadecenoate (n-C16:1) | cytosol | - | - | -
Fatty-acid-CoA ligase (octadecanoate transport via vectoral Co-A coupling) | ATP [cytosol] + CoA [cytosol] + H+ [periplasm] + Octadecanoate (n-C18:0) [periplasm] → AMP [cytosol] + H+ [cytosol] + Diphosphate [cytosol] + Stearoyl-CoA (n-C18:0CoA) [cytosol] | several | - | WP_010322007.1 or WP_076461660.1 or WP_076462243.1 or WP_076463482.1 | -
Fatty-acid-CoA ligase (octadecenoate transport via vectoral Co-A coupling) | ATP [cytosol] + CoA [cytosol] + H+ [periplasm] + Octadecenoate (n-C18:1) [periplasm] → AMP [cytosol] + H+ [cytosol] + Octadecenoyl-CoA (n-C18:1CoA) [cytosol] + Diphosphate [cytosol] | several | - | WP_010322007.1 or WP_076461660.1 or WP_076462243.1 or WP_076463482.1 | -
Fatty-acid-CoA ligase (hexanoate transport via vectoral Co-A coupling) | ATP [cytosol] + CoA [cytosol] + H+ [periplasm] + Hexanoate (n-C6:0) [periplasm] → AMP [cytosol] + H+ [cytosol] + Hexanoyl-CoA (n-C6:0CoA) [cytosol] + Diphosphate [cytosol] | several | - | WP_010322007.1 or WP_076461660.1 or WP_076462243.1 or WP_076463482.1 or WP_076463791.1 | -
Fatty-acid-CoA ligase (octanoate transport via vectoral Co-A coupling) | ATP [cytosol] + CoA [cytosol] + H+ [periplasm] + Octanoate (n-C8:0) [periplasm] → AMP [cytosol] + H+ [cytosol] + Octanoyl-CoA (n-C8:0CoA) [cytosol] + Diphosphate [cytosol] | several | - | WP_010322007.1 or WP_076461660.1 or WP_076462243.1 or WP_076463482.1 or WP_076463791.1 | -
Fatty-acid-CoA thioesterase (octanoate) | H2O + Octanoyl-CoA (n-C8:0CoA) → CoA + H+ + Octanoate (n-C8:0) | cytosol | - | - | -
Glucosamine-1-phosphate N-acetyltransferase | Acetyl-CoA + D-Glucosamine 1-phosphate → N-Acetyl-D-glucosamine 1-phosphate + CoA + H+ | cytosol | 2.3.1.157 | WP_076465631.1 | -
UDP-N-acetylglucosamine diphosphorylase | N-Acetyl-D-glucosamine 1-phosphate + H+ + UTP → Diphosphate + UDP-N-acetyl-D-glucosamine | cytosol | 2.7.7.23 | WP_076465631.1 | -
UDP-N-acetylglucosamine 1-carboxyvinyltransferase | Phosphoenolpyruvate + UDP-N-acetyl-D-glucosamine → Phosphate + UDP-N-acetyl-3-O-(1-carboxyvinyl)-D-glucosamine | cytosol | 2.5.1.7 | WP_076461134.1 | -
UDP-N-acetylenolpyruvoylglucosamine reductase | H+ + NADPH + UDP-N-acetyl-3-O-(1-carboxyvinyl)-D-glucosamine → NADP+ + UDP-N-acetylmuramate | cytosol | 1.3.1.98 | WP_076462494.1 | -
UDP-N-acetylmuramoyl-L-alanine synthetase | L-Alanine + ATP + UDP-N-acetylmuramate → ADP + H+ + Phosphate + UDP-N-acetylmuramoyl-L-alanine | cytosol | 6.3.2.8 | WP_076460085.1 | -
UDP-N-acetylmuramoyl-L-alanyl-D-glutamate synthetase | ATP + D-Glutamate + UDP-N-acetylmuramoyl-L-alanine → ADP + H+ + Phosphate + UDP-N-acetylmuramoyl-L-alanyl-D-glutamate | cytosol | 6.3.2.9 | WP_076460089.1 | -
UDP-N-acetylmuramoyl-L-alanyl-D-glutamyl-meso-2,6-diaminopimelate synthetase | Meso-2,6-Diaminoheptanedioate + ATP + UDP-N-acetylmuramoyl-L-alanyl-D-glutamate → ADP + H+ + Phosphate + UDP-N-acetylmuramoyl-L-alanyl-D-gamma-glutamyl-meso-2,6-diaminopimelate | cytosol | 6.3.2.13 | WP_076460093.1 | -
Alpha-D-glucose cytidylyltransferase | CTP + D-Glucose 1-phosphate + H+ ⇌ Diphosphate + CDP-glucose | cytosol | 2.7.7.33 | - | -
CDP glucose 4 6 dehydratase | CDP-glucose → H2O + CDP-4-dehydro-6-deoxy-D-glucose | cytosol | 4.2.1.45 | - | -
CDP 4 dehydro 6 deoxyglucose reductase | H+ + NADH + CDP-4-dehydro-6-deoxy-D-glucose → H2O + NAD+ + CDP-4-dehydro-3-6-dideoxy-D-glucose | cytosol | - | - | -
CDP abequose synthase | H+ + NADH + CDP-4-dehydro-3-6-dideoxy-D-glucose → NAD+ + CDP-abequose | cytosol | - | - | -
Abequosyl transferase | CDP-abequose + Undecaprenyl diphosphate galactose-rhamnose-mannose → CDP + H+ + Undecaprenyl diphosphate galactose-rhamnose-mannose-abequose | cytosol | - | - | -
O-antigen Acetyl-Transferase | Acetyl-CoA + Undecaprenyl diphosphate galactose-rhamnose-mannose-abequose → CoA + Undecaprenyl diphosphate galactose-rhamnose-mannose-abequose-acetyl | cytosol | - | - | -
Glucose-1-phosphate thymidylyltransferase | DTTP + D-Glucose 1-phosphate + H+ → DTDPglucose + Diphosphate | cytosol | 2.7.7.24 | WP_076465264.1 or WP_076465865.1 | -
DTDPglucose 4,6-dehydratase | DTDPglucose → DTDP-4-dehydro-6-deoxy-D-glucose + H2O | cytosol | 4.2.1.46 | WP_076461707.1 or WP_076465867.1 | -
DTDP-4-dehydrorhamnose 3,5-epimerase | DTDP-4-dehydro-6-deoxy-D-glucose → DTDP-4-dehydro-6-deoxy-L-mannose | cytosol | 5.1.3.13 | - | -
DTDP-4-dehydrorhamnose reductase | DTDP-4-dehydro-6-deoxy-L-mannose + H+ + NADPH → DTDP-L-rhamnose + NADP+ | cytosol | 1.1.1.133 | WP_076464891.1 | -
Rhamnosyl transferase | DTDP-L-rhamnose + Undecaprenyl diphosphate galactose → DTDP + H+ + Undecaprenyl diphosphate galactose-rhamnose | cytosol | - | - | -
Mannosyl transferase | GDP-D-mannose + Undecaprenyl diphosphate galactose-rhamnose → GDP + H+ + Undecaprenyl diphosphate galactose-rhamnose-mannose | cytosol | - | - | -
UTP-glucose-1-phosphate uridylyltransferase (irreversible) | D-Glucose 1-phosphate + H+ + UTP → Diphosphate + UDPglucose | cytosol | 2.7.7.9 | WP_076460359.1 | -
UDPglucose 6-dehydrogenase | H2O + 2 NAD+ + UDPglucose → 3 H+ + 2 NADH + UDP-D-glucuronate | cytosol | 1.1.1.22 | WP_010324333.1 or WP_076462916.1 or WP_076462991.1 | -
Glutamine-fructose-6-phosphate transaminase | D-Fructose 6-phosphate + L-Glutamine → D-Glucosamine 6-phosphate + L-Glutamate | cytosol | 2.6.1.16 | WP_076465633.1 | -
Phosphoglucosamine mutase | D-Glucosamine 1-phosphate ⇌ D-Glucosamine 6-phosphate | cytosol | 5.4.2.10 | WP_076466396.1 | -
Myo-inositol 1-phosphatase | H2O + 1D-myo-Inositol 1-phosphate → Myo-Inositol + Phosphate | cytosol | 3.1.3.25 | WP_010322510.1 | -
Undecaprenyl-diphosphatase | H2O + Undecaprenyl diphosphate → H+ + Phosphate + Undecaprenyl phosphate | cytosol | - | WP_076460306.1 | -
Undecaprenol-phosphate galactosephosphotransferase | 2 H+ + Undecaprenyl phosphate + UDPgalactose → UMP + Undecaprenyl diphosphate galactose | cytosol | - | - | -
Undecaprenyl-diphosphatase (periplasm) | H2O + Undecaprenyl diphosphate → H+ + Phosphate + Undecaprenyl phosphate | extracellular space | - | WP_076460306.1 | -
GDP-mannose phyrophosphatase | GDP-D-mannose + H2O → GMP + 2 H+ + D-Mannose 1-phosphate | cytosol | 3.6.1.21 | - | -
Mannose-1-phosphate guanylyltransferase (GDP) | GDP + H+ + D-Mannose 1-phosphate → GDP-D-mannose + Phosphate | cytosol | 2.7.7.22 | WP_076465258.1 | -